Organism: Tistrella mobilis KA081020-065, genome GCF_000264455.2 (Alphaproteobacteria); 3 of 5 orthologous groups of one pathway present.

- XapA, Purine nucleoside phosphorylase (COG0005; EC 2.4.2.1): TMO_RS24555 (WP_014747750.1, 306 aa)
  (1) a purine D-ribonucleoside + phosphate = a purine nucleobase + alpha-D-ribose 1-phosphate. (2) a purine 2'-deoxy-D-ribonucleoside + phosphate = a purine nucleobase + 2-deoxy-alpha-D-ribose 1-phosphate
- Apt, Adenine/guanine phosphoribosyltransferases (COG0503; EC 2.4.2.7): TMO_RS04970 (WP_014744508.1, 174 aa)
  AMP + diphosphate = 5-phospho-alpha-D-ribose 1-diphosphate + adenine
- HptA, Hypoxanthine-guanine phosphoribosyltransferase (COG0634; EC 2.4.2.8): TMO_RS00675 (WP_014743648.1, 180 aa)
  IMP + diphosphate = hypoxanthine + 5-phospho-alpha-D-ribose 1-diphosphate
Not found in this genome: DeoD (COG0813), Hpt1 (COG2236)

Pathway or system: Purine salvage.
